Purine nucleoside salvage in Streptomyces cadmiisoli

Class: Purine metabolism. Proteins placed by automatic annotation (unreviewed entries).

Member: purine-nucleoside phosphorylase (EC 2.4.2.1). Genes: DN051_22630 (A0A2Z4JC26)
  a purine D-ribonucleoside + phosphate = a purine nucleobase + alpha-D-ribose 1-phosphate [RHEA:19805]
Member: purine-nucleoside phosphorylase (EC 2.4.2.1). Genes: DN051_15830 (A0A2Z4IYS5)
  a purine 2'-deoxy-D-ribonucleoside + phosphate = a purine nucleobase + 2-deoxy-alpha-D-ribose 1-phosphate [RHEA:36431]
